Pathway: Phosphotransferase system (PTS) - Veillonella parvula
KEGG pathway vpr02060
Organism: Veillonella parvula (Prokaryotes > Bacteria > other Bacillota > Veillonella)
Genes are placed on KEGG's reference pathway by orthology. The organism may not use every step.
Class: Environmental Information Processing > Membrane transport

The phosphoenolpyruvate (PEP)-dependent phosphotransferase system (PTS) is a major mechanism used by bacteria for uptake of carbohydrates, particularly hexoses, hexitols, and disaccharides, where the source of energy is from PEP. The PTS consists of two general components, enzyme I (EI) and histidine phosphocarrier protein (HPr), and of membrane-bound sugar specific permeases (enzymes II). Each enzyme II (EII) complex consists of one or two hydrophobic integral membrane domains (domains C and D) and two hydrophilic domains (domains A and B). EII complexes may exist as distinct proteins or as a single multidomain protein. The PTS catalyzes the uptake of carbohydrates and their conversion into their respective phosphoesters during transport. There are four successive phosphoryl transfers in the PTS. Initial autophosphorylation of EI, using PEP as a substrate, is followed by transfer of the phosphoryl group from EI to HPr. EIIA catalyzes the self-phosphoryl transfer from HPr after which the phosphoryl group is transferred to histidine or cysteine residues of EIIB. The sugar is transported through the membrane-bound EIIC and is phosphorylated by the appropriate sugar-specific EIIB.

Interactions and regulation (reference wiring, genes placed by orthology)
- Vpar_1574 [ptsI] activates Vpar_1573 [ptsH] by phosphorylation.
- Vpar_1573 [ptsH] activates the complex of Vpar_1346 [ulaA] + Vpar_1348 [ulaC] + Vpar_1347 [ulaB] by phosphorylation.
- The complex of Vpar_1346 [ulaA] + Vpar_1348 [ulaC] + Vpar_1347 [ulaB] is linked to L-Ascorbate 6-phosphate (relation type not given).
- Vpar_1573 [ptsH] activates Vpar_1578 [fruA] by phosphorylation.
- Vpar_1577 [fruK] is linked to beta-D-Fructose 1,6-bisphosphate (relation type not given).
- Ascorbate is linked to the complex of Vpar_1346 [ulaA] + Vpar_1348 [ulaC] + Vpar_1347 [ulaB] (relation type not given).

Genes
- Vpar_1574: phosphoenolpyruvate-protein phosphotransferase [K08483; EC 2.7.3.9]
- Vpar_1573: Phosphotransferase system, phosphocarrier protein HPr [K02784]
- Vpar_1348: putative PTS IIA-like nitrogen-regulatory protein PtsN [K02821; EC 2.7.1.194]
- Vpar_1347: phosphotransferase system lactose/cellobiose-specific IIB subunit [K02822; EC 2.7.1.194]
- Vpar_1346: putative sugar-specific permease SgaT/UlaA [K03475]
- Vpar_1578: PTS system, fructose subfamily, IIC subunit [K02770; EC 2.7.1.202]
- Vpar_1577: 1-phosphofructokinase [K00882; EC 2.7.1.56]
